Organism: Zostera marina
Source: MapMan bin assignment (PLAZA 5.0)

Subgroup 1 (5):
Zosma06g04750, Zosma01g38470, Zosma04g25980, Zosma01g29340, Zosma03g35140

Subgroup 2 (9):
Zosma03g28850, Zosma05g25950, Zosma05g26870, Zosma01g24300, Zosma01g25120, Zosma03g19430, Zosma05g03140, Zosma01g27540, Zosma01g11030

MapMan bin: Cell cycle organisation > cell cycle control > cyclin-dependent regulation > cyclin-dependent protein kinase inhibitor activities
Identifier: 13.1.1.3
Parent bin: Cell cycle organisation > cell cycle control > cyclin-dependent regulation
Child terms with annotated genes: Cell cycle organisation > cell cycle control > cyclin-dependent regulation > cyclin-dependent protein kinase inhibitor activities > inhibitor (KRP/ICK) (5); Cell cycle organisation > cell cycle control > cyclin-dependent regulation > cyclin-dependent protein kinase inhibitor activities > inhibitor (SIM) (9)
